# Cell cycle organisation > DNA replication > preinitiation > helicase auxiliary factor (CDT1)

Organism: Triticum turgidum
Source: MapMan bin assignment (PLAZA 5.0)

Genes assigned to this bin (4):
TRITD2Av1G005740, TRITD2Bv1G006480, TRITD1Av1G107770, TRITD1Bv1G107510

Identifier: 13.2.1.3
Parent bin: Cell cycle organisation > DNA replication > preinitiation
